A KEGG organism pathway
Organism: Xanthomonas vasicola pv. vasculorum (Prokaryotes > Bacteria > other Gammaproteobacteria > Xanthomonas)
Projected from a reference pathway through KEGG orthologs, so not all of it need apply to this organism.

[Genes]
  C7V42_17860: hypothetical protein [K12340]
  C7V42_02095: EscC/YscC/HrcC family type III secretion system outer membrane ring protein [K03219]
  C7V42_02065: EscJ/YscJ/HrcJ family type III secretion inner membrane ring protein [K03222]
  C7V42_02030: EscR/YscR/HrcR family type III secretion system export apparatus protein [K03226]
  C7V42_02025: EscS/YscS/HrcS family type III secretion system export apparatus protein [K03227]
  C7V42_02090: EscT/YscT/HrcT family type III secretion system export apparatus protein [K03228]
  C7V42_02050: EscU/YscU/HrcU family type III secretion system export apparatus switch protein [K03229]
  C7V42_02045: EscV/YscV/HrcV family type III secretion system export apparatus protein [K03230]
  C7V42_02080: EscN/YscN/HrcN family type III secretion system ATPase [K03224; EC 7.4.2.8]
  C7V42_02035: YscQ/HrcQ family type III secretion apparatus protein [K03225]
  C7V42_02075: HrpE/YscL family type III secretion apparatus protein [K03223]
  gspD (C7V42_04015): type II secretion system protein GspD [K02453]
  C7V42_03970: type II secretion system F family protein [K02455]
  gspG (C7V42_03975): type II secretion system protein GspG [K02456]
  gspH (C7V42_03980): type II secretion system protein GspH [K02457]
  C7V42_03985: prepilin-type N-terminal cleavage/methylation domain-containing protein [K02458]
  C7V42_03990: general secretion pathway protein GspJ [K02459]
  C7V42_03995: general secretion pathway protein GspK [K02460]
  C7V42_04000: general secretion pathway protein GspL [K02461]
  C7V42_03760: type II secretion system protein M [K02462]
  C7V42_04005: general secretion pathway protein GspM [K02462]
  gspE (C7V42_03960): type II secretion system protein GspE [K02454; EC 7.4.2.8]
  C7V42_21500: type II/IV secretion system protein [K02454; EC 7.4.2.8]
  secD (C7V42_09675): protein translocase subunit SecD [K03072]
  C7V42_09680: protein translocase subunit SecF [K03074]
  C7V42_05180: preprotein translocase subunit SecE [K03073]
  C7V42_13760: preprotein translocase subunit SecG [K03075]
  C7V42_05360: preprotein translocase subunit SecY [K03076]
  C7V42_09670: preprotein translocase subunit YajC [K03210]
  C7V42_22330: membrane protein insertase YidC [K03217]
  C7V42_04385: preprotein translocase subunit SecA [K03070; EC 7.4.2.8]
  C7V42_09415: signal recognition particle-docking protein FtsY [K03110]
  C7V42_00930: protein-export protein SecB [K03071]
  C7V42_06970: signal recognition particle protein [K03106; EC 3.6.5.4]
  C7V42_21535: twin-arginine translocase subunit TatA [K03116]
  tatB (C7V42_21530): twin-arginine translocase subunit TatB [K03117]
  tatC (C7V42_21525): twin-arginine translocase subunit TatC [K03118]
  C7V42_13500: hypothetical protein [K03194]
  C7V42_13495: hypothetical protein [K03197]
  C7V42_13490: hypothetical protein [K03198]
  C7V42_13480: hypothetical protein [K03200]
  C7V42_13515: type IV secretion system protein VirB9 [K03204]
  C7V42_13445: hypothetical protein [K03201]
  C7V42_13460: hypothetical protein [K03201]
  C7V42_13475: hypothetical protein [K03201]
  C7V42_16875: Type IV secretion system protein virB6 [K03201]
  C7V42_16900: Type IV secretion system protein virB6 [K03201]
  C7V42_13520: conjugative transfer protein [K03203]
  C7V42_13510: hypothetical protein [K03195]
  C7V42_13485: VirB4 family type IV secretion/conjugal transfer ATPase [K03199; EC 7.4.2.8]
  virB11 (C7V42_13505): P-type DNA transfer ATPase VirB11 [K03196; EC 7.4.2.8]
  C7V42_13530: hypothetical protein [K03205; EC 7.4.2.8]
  C7V42_11590: type VI secretion system tip protein VgrG [K11904]
  C7V42_11635: Hcp1 family type VI secretion system effector [K11903]
  icmF (C7V42_11565): type VI secretion system membrane subunit TssM [K11891]
  tssL (C7V42_11570): type VI secretion system protein TssL [K11892]
  clpV (C7V42_11610): type VI secretion system ATPase TssH [K11907]

This pathway is Bacterial secretion system - Xanthomonas vasicola pv. vasculorum.
KEGG pathway xva03070
Class: Environmental Information Processing > Membrane transport
